Aromatic Acid Breakdown in Thermovenabulum gondwanense R270
Subsystem of EMBL GEMs Thermovenabulum gondwanense R270, a genome-scale metabolic model of Thermovenabulum gondwanense R270. It holds 3 reactions and 2 genes.
The model file names no subsystems; reactions are grouped by the subsystem or pathway that their identifiers have in BiGG, VMH, KEGG or MetaCyc, so a group may be only a fragment of its pathway.

reaction | equation | compartment | EC | gene rule | PMID
HPA permease | H+ [periplasm] + 3 Hydroxyphenylacetic acid [periplasm] → H+ [cytosol] + 3 Hydroxyphenylacetic acid [cytosol] | several | - | WP_068747915.1 | -
HPA monooxygenase | H+ + NADH + O2 + 3 Hydroxyphenylacetic acid → H2O + NAD+ + 3-4-Dihydroxyphenylacetate | cytosol | 1.14.14.9 | - | -
Phenylacetic acid transport via outer membrane porin | Phenylacetic acid [extracellular space] ⇌ Phenylacetic acid [periplasm] | several | - | WP_068748275.1 | -

Genes: WP_068747915.1, WP_068748275.1